Methylglyoxal Metabolism in Streptomyces canus DSM 40275
Subsystem of EMBL GEMs Streptomyces canus DSM 40275, a genome-scale metabolic model of Streptomyces canus DSM 40275. It holds 6 reactions and 10 genes.
The model file names no subsystems; reactions are grouped by the subsystem or pathway that their identifiers have in BiGG, VMH, KEGG or MetaCyc, so a group may be only a fragment of its pathway.

reaction | equation | compartment | EC | gene rule | PMID
LCARR: Lacaldehyde reductase (R-propane-1,2-diol forming) | H+ + D-Lactaldehyde + Nicotinamide adenine dinucleotide - reduced <=> (R)-Propane-1,2-diol + Nicotinamide adenine dinucleotide | cytosol | 1.1.1.77 | WP_062050378.1 | -
MGSA: Methylglyoxal synthase | Dihydroxyacetone phosphate => Methylglyoxal + Phosphate | cytosol | 4.2.3.3 | WP_062045287.1 (can also be spontaneous) | -
ALR2: Aldose reductase (methylglyoxal) | H+ + Methylglyoxal + Nicotinamide adenine dinucleotide phosphate - reduced => Acetol + Nicotinamide adenine dinucleotide phosphate | cytosol | 1.1.1.- | WP_062037048.1 or WP_062048412.1 or WP_062048422.1 | -
LALDO3: L-Lactaldehyde:NADP+ 1-oxidoreductase | H+ + Methylglyoxal + Nicotinamide adenine dinucleotide phosphate - reduced => L-Lactaldehyde + Nicotinamide adenine dinucleotide phosphate | cytosol | 1.2.1.49 | WP_062051106.1 | -
LGTHL: Lactoylglutathione lyase | Reduced glutathione + Methylglyoxal => (R)-S-Lactoylglutathione | cytosol | 4.4.1.5 | WP_062039772.1 or WP_062043504.1 | -
GLYOX: Hydroxyacylglutathione hydrolase | H2O + (R)-S-Lactoylglutathione => Reduced glutathione + H+ + D-Lactate | cytosol | 3.1.2.6 | WP_062045067.1 or WP_062049171.1 | -